Organism: Ananas comosus
Source: MapMan bin assignment (PLAZA 5.0)

Genes assigned to this bin (10):
- Aco016367
- Aco025889
- Aco009642
- Aco000655
- Aco025290
- LOC109711499 (vesicle-associated membrane protein 711-like)
- Aco026241
- Aco022119
- Aco020382
- Aco004190

MapMan bin: Vesicle trafficking > post-Golgi trafficking > target membrane fusion > membrane fusion complexes > R-type SNARE longin components > VAMP7-group component
Identifier: 22.3.5.1.5.1
Parent bin: Vesicle trafficking > post-Golgi trafficking > target membrane fusion > membrane fusion complexes > R-type SNARE longin components
